Cell Envelope Biosynthesis in Paenibacillus curdlanolyticus YK9
Subsystem of EMBL GEMs Paenibacillus curdlanolyticus YK9, a genome-scale metabolic model of Paenibacillus curdlanolyticus YK9. It holds 119 reactions and 60 genes.
The model file names no subsystems; reactions are grouped by the subsystem or pathway that their identifiers have in BiGG, VMH, KEGG or MetaCyc, so a group may be only a fragment of its pathway.

- Acetoacetyl-ACP + H+ + NADPH <=> (3R)-3-Hydroxyacyl-[acyl-carrier protein] + NADP+ in the cytosol. 3-oxoacyl-[acyl-carrier-protein] reductase (n-C4:0) (EC 1.1.1.100), encoded by WP_006036094.1 or WP_006036652.1 or WP_006038306.1 or WP_006038346.1 or WP_006039498.1 or WP_085979462.1.
- (3R)-3-Hydroxyacyl-[acyl-carrier protein] => But-2-enoyl-[acyl-carrier protein] + H2O in the cytosol. 3-hydroxyacyl-[acyl-carrier-protein] dehydratase (n-C4:0) (EC 4.2.1.58), encoded by WP_006037986.1 or WP_006040033.1.
- But-2-enoyl-[acyl-carrier protein] + H+ + NADH => Butyryl-ACP (n-C4:0ACP) + NAD+ in the cytosol. Enoyl-[acyl-carrier-protein] reductase (NADH) (n-C4:0) (EC 2.3.1.-), encoded by WP_006037721.1 or WP_006037984.1.
- Butyryl-ACP (n-C4:0ACP) + H+ + Malonyl-[acyl-carrier protein] => 3-Oxohexanoyl-[acyl-carrier protein] + Acyl carrier protein + CO2 in the cytosol. 3-oxoacyl-[acyl-carrier-protein] synthase (n-C6:0) (EC 2.3.1.86), encoded by WP_006036549.1 or WP_006036553.1 or WP_006037988.1 or WP_006039189.1.
- 3-Oxohexanoyl-[acyl-carrier protein] + H+ + NADPH <=> (R)-3-Hydroxyhexanoyl-[acyl-carrier protein] + NADP+ in the cytosol. 3-oxoacyl-[acyl-carrier-protein] reductase (n-C6:0) (EC 2.3.1.86), encoded by WP_006036094.1 or WP_006036652.1 or WP_006038306.1 or WP_006038346.1 or WP_006039498.1 or WP_085979462.1.
- (R)-3-Hydroxyhexanoyl-[acyl-carrier protein] => H2O + Trans-Hex-2-enoyl-[acyl-carrier protein] in the cytosol. 3-hydroxyacyl-[acyl-carrier-protein] dehydratase (n-C6:0) (EC 4.2.1.59), encoded by WP_006037986.1 or WP_006040033.1.
- H+ + NADH + Trans-Hex-2-enoyl-[acyl-carrier protein] => Hexanoyl-ACP (n-C6:0ACP) + NAD+ in the cytosol. Enoyl-[acyl-carrier-protein] reductase (NADH) (n-C6:0) (EC 2.3.1.-), encoded by WP_006037721.1 or WP_006037984.1.
- H+ + Hexanoyl-ACP (n-C6:0ACP) + Malonyl-[acyl-carrier protein] => 3-Oxooctanoyl-[acyl-carrier protein] + Acyl carrier protein + CO2 in the cytosol. 3-oxoacyl-[acyl-carrier-protein] synthase (n-C8:0) (EC 2.3.1.86), encoded by WP_006036549.1 or WP_006036553.1 or WP_006037988.1 or WP_006039189.1.
- 3-Oxooctanoyl-[acyl-carrier protein] + H+ + NADPH <=> (R)-3-Hydroxyoctanoyl-[acyl-carrier protein] + NADP+ in the cytosol. 3-oxoacyl-[acyl-carrier-protein] reductase (n-C8:0) (EC 2.3.1.86), encoded by WP_006036094.1 or WP_006036652.1 or WP_006038306.1 or WP_006038346.1 or WP_006039498.1 or WP_085979462.1.
- (R)-3-Hydroxyoctanoyl-[acyl-carrier protein] => H2O + Trans-Oct-2-enoyl-[acyl-carrier protein] in the cytosol. 3-hydroxyacyl-[acyl-carrier-protein] dehydratase (n-C8:0) (EC 4.2.1.59), encoded by WP_006037986.1 or WP_006040033.1.
- H+ + NADH + Trans-Oct-2-enoyl-[acyl-carrier protein] => NAD+ + Octanoyl-ACP (n-C8:0ACP) in the cytosol. Enoyl-[acyl-carrier-protein] reductase (NADH) (n-C8:0) (EC 2.3.1.-), encoded by WP_006037721.1 or WP_006037984.1.
- H+ + Malonyl-[acyl-carrier protein] + Octanoyl-ACP (n-C8:0ACP) => 3-Oxodecanoyl-[acyl-carrier protein] + Acyl carrier protein + CO2 in the cytosol. 3-oxoacyl-[acyl-carrier-protein] synthase (n-C10:0) (EC 2.3.1.86), encoded by WP_006036549.1 or WP_006036553.1 or WP_006037988.1 or WP_006039189.1.
- 3-Oxodecanoyl-[acyl-carrier protein] + H+ + NADPH <=> (R)-3-Hydroxydecanoyl-[acyl-carrier protein] + NADP+ in the cytosol. 3-oxoacyl-[acyl-carrier-protein] reductase (n-C10:0) (EC 2.3.1.86), encoded by WP_006036094.1 or WP_006036652.1 or WP_006038306.1 or WP_006038346.1 or WP_006039498.1 or WP_085979462.1.
- (R)-3-Hydroxydecanoyl-[acyl-carrier protein] => H2O + Trans-Dec-2-enoyl-[acyl-carrier protein] in the cytosol. 3-hydroxyacyl-[acyl-carrier-protein] dehydratase (n-C10:0) (EC 4.2.1.59), encoded by WP_006037986.1 or WP_006040033.1.
- H+ + NADH + Trans-Dec-2-enoyl-[acyl-carrier protein] => Decanoyl-ACP (n-C10:0ACP) + NAD+ in the cytosol. Enoyl-[acyl-carrier-protein] reductase (NADH) (n-C10:0) (EC 2.3.1.-), encoded by WP_006037721.1 or WP_006037984.1.
- Decanoyl-ACP (n-C10:0ACP) + H+ + Malonyl-[acyl-carrier protein] => 3-Oxododecanoyl-[acyl-carrier protein] + Acyl carrier protein + CO2 in the cytosol. 3-oxoacyl-[acyl-carrier-protein] synthase (n-C12:0) (EC 2.3.1.86), encoded by WP_006036549.1 or WP_006036553.1 or WP_006037988.1 or WP_006039189.1.
- 3-Oxododecanoyl-[acyl-carrier protein] + H+ + NADPH <=> (R)-3-Hydroxydodecanoyl-[acyl-carrier protein] + NADP+ in the cytosol. 3-oxoacyl-[acyl-carrier-protein] reductase (n-C12:0) (EC 2.3.1.86), encoded by WP_006036094.1 or WP_006036652.1 or WP_006038306.1 or WP_006038346.1 or WP_006039498.1 or WP_085979462.1.
- (R)-3-Hydroxydodecanoyl-[acyl-carrier protein] => H2O + Trans-Dodec-2-enoyl-[acyl-carrier protein] in the cytosol. 3-hydroxyacyl-[acyl-carrier-protein] dehydratase (n-C12:0) (EC 4.2.1.59), encoded by WP_006037986.1 or WP_006040033.1.
- H+ + NADH + Trans-Dodec-2-enoyl-[acyl-carrier protein] => Dodecanoyl-ACP (n-C12:0ACP) + NAD+ in the cytosol. Enoyl-[acyl-carrier-protein] reductase (NADH) (n-C12:0) (EC 2.3.1.-), encoded by WP_006037721.1 or WP_006037984.1.
- Dodecanoyl-ACP (n-C12:0ACP) + H+ + Malonyl-[acyl-carrier protein] => 3-Oxotetradecanoyl-[acyl-carrier protein] + Acyl carrier protein + CO2 in the cytosol. 3-oxoacyl-[acyl-carrier-protein] synthase (n-C14:0) (EC 2.3.1.86), encoded by WP_006036549.1 or WP_006036553.1 or WP_006037988.1 or WP_006039189.1.
- 3-Oxotetradecanoyl-[acyl-carrier protein] + H+ + NADPH <=> (R)-3-Hydroxytetradecanoyl-[acyl-carrier protein] + NADP+ in the cytosol. 3-oxoacyl-[acyl-carrier-protein] reductase (n-C14:0) (EC 2.3.1.86), encoded by WP_006036094.1 or WP_006036652.1 or WP_006038306.1 or WP_006038346.1 or WP_006039498.1 or WP_085979462.1.
- (R)-3-Hydroxytetradecanoyl-[acyl-carrier protein] => H2O + Trans-Tetradec-2-enoyl-[acyl-carrier protein] in the cytosol. 3-hydroxyacyl-[acyl-carrier-protein] dehydratase (n-C14:0) (EC 4.2.1.59), encoded by WP_006037986.1 or WP_006040033.1.
- H+ + NADH + Trans-Tetradec-2-enoyl-[acyl-carrier protein] => Myristoyl-ACP (n-C14:0ACP) + NAD+ in the cytosol. Enoyl-[acyl-carrier-protein] reductase (NADH) (n-C14:0) (EC 2.3.1.-), encoded by WP_006037721.1 or WP_006037984.1.
- H+ + Malonyl-[acyl-carrier protein] + Myristoyl-ACP (n-C14:0ACP) => 3-Oxohexadecanoyl-[acyl-carrier protein] + Acyl carrier protein + CO2 in the cytosol. 3-oxoacyl-[acyl-carrier-protein] synthase (n-C16:0) (EC 2.3.1.86), encoded by WP_006036549.1 or WP_006036553.1 or WP_006037988.1 or WP_006039189.1.
- 3-Oxohexadecanoyl-[acyl-carrier protein] + H+ + NADPH <=> R-3-hydroxypalmitoyl-[acyl-carrier protein] + NADP+ in the cytosol. 3-oxoacyl-[acyl-carrier-protein] reductase (n-C16:0) (EC 2.3.1.86), encoded by WP_006036094.1 or WP_006036652.1 or WP_006038306.1 or WP_006038346.1 or WP_006039498.1 or WP_085979462.1.
- R-3-hydroxypalmitoyl-[acyl-carrier protein] => H2O + Trans-Hexadec-2-enoyl-[acyl-carrier protein] in the cytosol. 3-hydroxyacyl-[acyl-carrier-protein] dehydratase (n-C16:0) (EC 4.2.1.59), encoded by WP_006037986.1 or WP_006040033.1.
- H+ + NADH + Trans-Hexadec-2-enoyl-[acyl-carrier protein] => NAD+ + Palmitoyl-ACP (n-C16:0ACP) in the cytosol. Enoyl-[acyl-carrier-protein] reductase (NADH) (n-C16:0) (EC 1.3.1.9), encoded by WP_006037721.1 or WP_006037984.1.
- H+ + Malonyl-[acyl-carrier protein] + Palmitoyl-ACP (n-C16:0ACP) => 3-Oxooctadecanoyl-[acyl-carrier protein] + Acyl carrier protein + CO2 in the cytosol. 3-oxoacyl-[acyl-carrier-protein] synthase (n-C18:0) (EC 2.3.1.41), encoded by WP_006036549.1 or WP_006036553.1 or WP_006037988.1 or WP_006039189.1.
- 3-Oxooctadecanoyl-[acyl-carrier protein] + H+ + NADPH <=> (R)-3-Hydroxyoctadecanoyl-[acyl-carrier protein] + NADP+ in the cytosol. 3-oxoacyl-[acyl-carrier-protein] reductase (n-C18:0) (EC 1.1.1.100), encoded by WP_006036094.1 or WP_006036652.1 or WP_006038306.1 or WP_006038346.1 or WP_006039498.1 or WP_085979462.1.
- (R)-3-Hydroxyoctadecanoyl-[acyl-carrier protein] => H2O + Trans-octadec-2-enoyl-[acyl-carrier protein] in the cytosol. 3-hydroxyacyl-[acyl-carrier-protein] dehydratase (n-C18:0) (EC 4.2.1.61), encoded by WP_006037986.1 or WP_006040033.1.
- H+ + NADH + Trans-octadec-2-enoyl-[acyl-carrier protein] => NAD+ + Octadecanoyl-ACP (n-C18:0ACP) in the cytosol. Enoyl-[acyl-carrier-protein] reductase (NADH) (n-C18:0) (EC 1.3.1.9), encoded by WP_006037721.1 or WP_006037984.1.
- H+ + NADPH + Trans-octadec-2-enoyl-[acyl-carrier protein] => NADP+ + Octadecanoyl-ACP (n-C18:0ACP) in the cytosol. Enoyl-[acyl-carrier-protein] reductase (NADPH) (n-C18:0) (EC 1.3.1.10), encoded by WP_006037984.1.
- Acyl carrier protein + ATP + Tetradecanoate (n-C14:0) => AMP + Myristoyl-ACP (n-C14:0ACP) + Diphosphate in the cytosol. Acyl-[acyl-carrier-protein] synthetase (n-C14:0) (EC 6.2.1.20), no gene assigned.
- Acyl carrier protein + ATP + Hexadecenoate (n-C16:1) => AMP + Cis-hexadec-9-enoyl-[acyl-carrier protein] (n-C16:1) + Diphosphate in the cytosol. Acyl-[acyl-carrier-protein] synthetase  (n-C16:1), no gene assigned.
- H+ + Cis-hexadec-9-enoyl-[acyl-carrier protein] (n-C16:1) + Malonyl-[acyl-carrier protein] => 3-oxo-cis-vacc-11-enoyl-[acyl-carrier protein] + Acyl carrier protein + CO2 in the cytosol. 3-oxoacyl-[acyl-carrier-protein] synthase (n-C18:1) (EC 2.3.1.179), encoded by WP_006036549.1 or WP_006036553.1 or WP_006037988.1 or WP_006039189.1.
- 3-oxo-cis-vacc-11-enoyl-[acyl-carrier protein] + H+ + NADPH => (R)-3-hydroxy-cis-vacc-11-enoyl-[acyl-carrier protein] + NADP+ in the cytosol. 3-oxoacyl-[acyl-carrier-protein] reductase (n-C18:1) (EC 1.1.1.100), encoded by WP_006036094.1 or WP_006036652.1 or WP_006038306.1 or WP_006038346.1 or WP_006039498.1 or WP_085979462.1.
- (R)-3-hydroxy-cis-vacc-11-enoyl-[acyl-carrier protein] => H2O + Trans-3-cis-11-vacceoyl-[acyl-carrier protein] in the cytosol. 3-hydroxyacyl-[acyl-carrier-protein] dehydratase (n-C18:1) (EC 4.2.1.61), encoded by WP_006037986.1 or WP_006040033.1.
- H+ + NADH + Trans-3-cis-11-vacceoyl-[acyl-carrier protein] => NAD+ + Cis-octadec-11-enoyl-[acyl-carrier protein] (n-C18:1) in the cytosol. Enoyl-[acyl-carrier-protein] reductase (NADH) (n-C18:1) (EC 1.3.1.9), encoded by WP_006037721.1 or WP_006037984.1.
- H+ + NADPH + Trans-3-cis-11-vacceoyl-[acyl-carrier protein] => NADP+ + Cis-octadec-11-enoyl-[acyl-carrier protein] (n-C18:1) in the cytosol. Enoyl-[acyl-carrier-protein] reductase (NADPH) (n-C18:1) (EC 1.3.1.10), encoded by WP_006037984.1.
- H+ + NADPH + Trans-Hexadec-2-enoyl-[acyl-carrier protein] => NADP+ + Palmitoyl-ACP (n-C16:0ACP) in the cytosol. Enoyl-[acyl-carrier-protein] reductase (NADPH) (n-C16:0) (EC 1.3.1.10), encoded by WP_006037984.1.
- H+ + NADPH + Trans-Tetradec-2-enoyl-[acyl-carrier protein] => Myristoyl-ACP (n-C14:0ACP) + NADP+ in the cytosol. Enoyl-[acyl-carrier-protein] reductase (NADPH) (n-C14:0) (EC 2.3.1.86), encoded by WP_006037984.1.
- H+ + NADPH + Trans-Dodec-2-enoyl-[acyl-carrier protein] => Dodecanoyl-ACP (n-C12:0ACP) + NADP+ in the cytosol. Enoyl-[acyl-carrier-protein] reductase (NADPH) (n-C12:0) (EC 2.3.1.86), encoded by WP_006037984.1.
- H+ + NADPH + Trans-Dec-2-enoyl-[acyl-carrier protein] => Decanoyl-ACP (n-C10:0ACP) + NADP+ in the cytosol. Enoyl-[acyl-carrier-protein] reductase (NADPH) (n-C10:0) (EC 2.3.1.86), encoded by WP_006037984.1.
- Trans-Dec-2-enoyl-[acyl-carrier protein] <=> Cis-dec-3-enoyl-[acyl-carrier protein] (n-C10:1) in the cytosol. Trans-2-decenoyl-ACP isomerase, no gene assigned.
- Cis-dec-3-enoyl-[acyl-carrier protein] (n-C10:1) + H+ + Malonyl-[acyl-carrier protein] => 3-oxo-cis-dodec-5-enoyl-[acyl-carrier protein] + Acyl carrier protein + CO2 in the cytosol. 3-oxoacyl-[acyl-carrier-protein] synthase (n-C12:1) (EC 2.3.1.41), encoded by WP_006036549.1 or WP_006036553.1 or WP_006037988.1.
- 3-oxo-cis-dodec-5-enoyl-[acyl-carrier protein] + H+ + NADPH => (R)-3-hydroxy-cis-dodec-5-enoyl-[acyl-carrier protein] + NADP+ in the cytosol. 3-oxoacyl-[acyl-carrier-protein] reductase (n-C12:1) (EC 1.1.1.100), encoded by WP_006036094.1 or WP_006036652.1 or WP_006038306.1 or WP_006038346.1 or WP_006039498.1 or WP_085979462.1.
- (R)-3-hydroxy-cis-dodec-5-enoyl-[acyl-carrier protein] => H2O + Trans-3-cis-5-dodecenoyl-[acyl-carrier protein] in the cytosol. 3-hydroxyacyl-[acyl-carrier-protein] dehydratase (n-C12:1) (EC 4.2.1.61), encoded by WP_006037986.1 or WP_006040033.1.
- H+ + NADH + Trans-3-cis-5-dodecenoyl-[acyl-carrier protein] => Cis-dodec-5-enoyl-[acyl-carrier protein] (n-C12:1) + NAD+ in the cytosol. Enoyl-[acyl-carrier-protein] reductase (NADH) (n-C12:1) (EC 1.3.1.9), encoded by WP_006037721.1 or WP_006037984.1.
- Cis-dodec-5-enoyl-[acyl-carrier protein] (n-C12:1) + H+ + Malonyl-[acyl-carrier protein] => 3-oxo-cis-myristol-7-eoyl-[acyl-carrier protein] + Acyl carrier protein + CO2 in the cytosol. 3-oxoacyl-[acyl-carrier-protein] synthase (n-C14:1) (EC 2.3.1.41), encoded by WP_006036549.1 or WP_006036553.1 or WP_006037988.1.
- 3-oxo-cis-myristol-7-eoyl-[acyl-carrier protein] + H+ + NADPH => (R)-3-hydroxy-cis-myristol-7-eoyl-[acyl-carrier protein] + NADP+ in the cytosol. 3-oxoacyl-[acyl-carrier-protein] reductase (n-C14:1) (EC 1.1.1.100), encoded by WP_006036094.1 or WP_006036652.1 or WP_006038306.1 or WP_006038346.1 or WP_006039498.1 or WP_085979462.1.
- (R)-3-hydroxy-cis-myristol-7-eoyl-[acyl-carrier protein] => H2O + Trans-3-cis-7-myristoleoyl-[acyl-carrier protein] in the cytosol. 3-hydroxyacyl-[acyl-carrier-protein] dehydratase (n-C14:1) (EC 4.2.1.61), encoded by WP_006037986.1 or WP_006040033.1.
- H+ + NADH + Trans-3-cis-7-myristoleoyl-[acyl-carrier protein] => NAD+ + Cis-tetradec-7-enoyl-[acyl-carrier protein] (n-C14:1) in the cytosol. Enoyl-[acyl-carrier-protein] reductase (NADH) (n-C14:1) (EC 1.3.1.9), encoded by WP_006037721.1 or WP_006037984.1.
- H+ + Malonyl-[acyl-carrier protein] + Cis-tetradec-7-enoyl-[acyl-carrier protein] (n-C14:1) => 3-oxo-cis-palm-9-eoyl-[acyl-carrier protein] + Acyl carrier protein + CO2 in the cytosol. 3-oxoacyl-[acyl-carrier-protein] synthase (n-C16:1) (EC 2.3.1.41), encoded by WP_006036549.1 or WP_006036553.1 or WP_006037988.1.
- 3-oxo-cis-palm-9-eoyl-[acyl-carrier protein] + H+ + NADPH => (R)-3-hydroxy-cis-palm-9-eoyl-[acyl-carrier protein] + NADP+ in the cytosol. 3-oxoacyl-[acyl-carrier-protein] reductase (n-C16:1) (EC 1.1.1.100), encoded by WP_006036094.1 or WP_006036652.1 or WP_006038306.1 or WP_006038346.1 or WP_006039498.1 or WP_085979462.1.
- (R)-3-hydroxy-cis-palm-9-eoyl-[acyl-carrier protein] => H2O + Trans-3-cis-9-palmitoleoyl-[acyl-carrier protein] in the cytosol. 3-hydroxyacyl-[acyl-carrier-protein] dehydratase (n-C16:1) (EC 4.2.1.61), encoded by WP_006037986.1 or WP_006040033.1.
- H+ + NADH + Trans-3-cis-9-palmitoleoyl-[acyl-carrier protein] => Cis-hexadec-9-enoyl-[acyl-carrier protein] (n-C16:1) + NAD+ in the cytosol. Enoyl-[acyl-carrier-protein] reductase (NADH) (n-C16:1) (EC 1.3.1.9), encoded by WP_006037721.1 or WP_006037984.1.
- H+ + NADPH + Trans-3-cis-9-palmitoleoyl-[acyl-carrier protein] => Cis-hexadec-9-enoyl-[acyl-carrier protein] (n-C16:1) + NADP+ in the cytosol. Enoyl-[acyl-carrier-protein] reductase (NADPH) (n-C16:1) (EC 1.3.1.10), encoded by WP_006037984.1.
- H+ + NADPH + Trans-3-cis-7-myristoleoyl-[acyl-carrier protein] => NADP+ + Cis-tetradec-7-enoyl-[acyl-carrier protein] (n-C14:1) in the cytosol. Enoyl-[acyl-carrier-protein] reductase (NADPH) (n-C14:1) (EC 1.3.1.10), encoded by WP_006037984.1.
- H+ + NADPH + Trans-3-cis-5-dodecenoyl-[acyl-carrier protein] => Cis-dodec-5-enoyl-[acyl-carrier protein] (n-C12:1) + NADP+ in the cytosol. Enoyl-[acyl-carrier-protein] reductase (NADPH) (n-C12:1) (EC 1.3.1.10), encoded by WP_006037984.1.
- H+ + NADPH + Trans-Oct-2-enoyl-[acyl-carrier protein] => NADP+ + Octanoyl-ACP (n-C8:0ACP) in the cytosol. Enoyl-[acyl-carrier-protein] reductase (NADPH) (n-C8:0) (EC 2.3.1.86), encoded by WP_006037984.1.
- H+ + NADPH + Trans-Hex-2-enoyl-[acyl-carrier protein] => Hexanoyl-ACP (n-C6:0ACP) + NADP+ in the cytosol. Enoyl-[acyl-carrier-protein] reductase (NADPH) (n-C6:0) (EC 2.3.1.86), encoded by WP_006037984.1.
- But-2-enoyl-[acyl-carrier protein] + H+ + NADPH => Butyryl-ACP (n-C4:0ACP) + NADP+ in the cytosol. Enoyl-[acyl-carrier-protein] reductase (NADPH) (n-C4:0) (EC 2.3.1.86), encoded by WP_006037984.1.
- 2 D-Alanine + ATP <=> ADP + D-Alanyl-D-alanine + H+ + Phosphate in the cytosol. D-alanine-D-alanine ligase (reversible) (EC 6.3.2.4), encoded by WP_006036351.1 or WP_006038695.1.
- D-Alanyl-D-alanine + ATP + UDP-N-acetylmuramoyl-L-alanyl-D-gamma-glutamyl-meso-2,6-diaminopimelate => ADP + H+ + Phosphate + UDP-N-acetylmuramoyl-L-alanyl-D-glutamyl-meso-2,6-diaminopimeloyl-D-alanyl-D-alanine in the cytosol. UDP-N-acetylmuramoyl-L-alanyl-D-glutamyl-meso-2,6-diaminopimeloyl-D-alanyl-D-alanine synthetase (EC 6.3.2.10), encoded by WP_006036344.1.
- Undecaprenyl phosphate + UDP-N-acetylmuramoyl-L-alanyl-D-glutamyl-meso-2,6-diaminopimeloyl-D-alanyl-D-alanine => Undecaprenyl-diphospho-N-acetylmuramoyl-L-alanyl-D-glutamyl-meso-2,6-diaminopimeloyl-D-alanyl-D-alanine + UMP in the cytosol. Phospho-N-acetylmuramoyl-pentapeptide-transferase (meso-2,6-diaminopimelate) (EC 2.7.8.13), encoded by WP_006036345.1.
- UDP-N-acetyl-D-glucosamine + Undecaprenyl-diphospho-N-acetylmuramoyl-L-alanyl-D-glutamyl-meso-2,6-diaminopimeloyl-D-alanyl-D-alanine => H+ + Undecaprenyl-diphospho-N-acetylmuramoyl-(N-acetylglucosamine)-L-ala-D-glu-meso-2,6-diaminopimeloyl-D-ala-D-ala + UDP in the cytosol. UDP-N-acetylglucosamine-N-acetylmuramyl-(pentapeptide)pyrophosphoryl-undecaprenol N-acetylglucosamine transferase (EC 2.4.1.227), encoded by WP_006036348.1 or WP_006037562.1.
- H2O + Octanoyl-CoA (n-C8:0CoA) => CoA + H+ + Octanoate (n-C8:0) in the cytosol. Fatty-acid-CoA thioesterase (octanoate), no gene assigned.
- ATP [cytosol] + CoA [cytosol] + Dodecanoate (n-C12:0) [periplasm] + H+ [periplasm] => AMP [cytosol] + Dodecanoyl-CoA (n-C12:0CoA) [cytosol] + H+ [cytosol] + Diphosphate [cytosol]. Fatty-acid-CoA ligase (dodecanoate transport via vectoral Co-A coupling), encoded by WP_006036850.1.
- ATP [cytosol] + CoA [cytosol] + H+ [periplasm] + Tetradecanoate (n-C14:0) [periplasm] => AMP [cytosol] + H+ [cytosol] + Diphosphate [cytosol] + Tetradecanoyl-CoA (n-C14:0CoA) [cytosol]. Fatty-acid-CoA ligase (tetradecanoate transport via vectoral Co-A coupling), encoded by WP_006036850.1.
- H2O + Tetradecanoyl-CoA (n-C14:0CoA) => CoA + H+ + Tetradecanoate (n-C14:0) in the cytosol. Fatty-acid-CoA thioesterase (tetradecanoate) (EC 3.1.2.2), encoded by WP_083814085.1.
- ATP [cytosol] + CoA [cytosol] + H+ [periplasm] + Tetradecenoate (n-C14:1) [periplasm] => AMP [cytosol] + H+ [cytosol] + Diphosphate [cytosol] + Tetradecenoyl-CoA (n-C14:1CoA) [cytosol]. Fatty-acid-CoA ligase (tetradecenoate transport via vectoral Co-A coupling), encoded by WP_006036850.1.
- H2O + Tetradecenoyl-CoA (n-C14:1CoA) => CoA + H+ + Tetradecenoate (n-C14:1) in the cytosol. Fatty-acid-CoA thioesterase (tetradecenoate), no gene assigned.
- ATP [cytosol] + CoA [cytosol] + H+ [periplasm] + Hexadecanoate (n-C16:0) [periplasm] => AMP [cytosol] + H+ [cytosol] + Palmitoyl-CoA (n-C16:0CoA) [cytosol] + Diphosphate [cytosol]. Fatty-acid-CoA ligase (hexadecanoate transport via vectoral Co-A coupling), encoded by WP_006036850.1.
- H2O + Palmitoyl-CoA (n-C16:0CoA) => CoA + H+ + Hexadecanoate (n-C16:0) in the cytosol. Fatty-acid-CoA thioesterase (hexadecanoate) (EC 3.1.2.22), encoded by WP_083814085.1.
- ATP [cytosol] + CoA [cytosol] + H+ [periplasm] + Hexadecenoate (n-C16:1) [periplasm] => AMP [cytosol] + H+ [cytosol] + Hexadecenoyl-CoA (n-C16:1CoA) [cytosol] + Diphosphate [cytosol]. Fatty-acid-CoA ligase (hexadecenoate transport via vectoral Co-A coupling), encoded by WP_006036850.1.
- H2O + Hexadecenoyl-CoA (n-C16:1CoA) => CoA + H+ + Hexadecenoate (n-C16:1) in the cytosol. Fatty-acid-CoA thioesterase (hexadecenoate), encoded by WP_083814085.1.
- ATP [cytosol] + CoA [cytosol] + H+ [periplasm] + Octadecanoate (n-C18:0) [periplasm] => AMP [cytosol] + H+ [cytosol] + Diphosphate [cytosol] + Stearoyl-CoA (n-C18:0CoA) [cytosol]. Fatty-acid-CoA ligase (octadecanoate transport via vectoral Co-A coupling), encoded by WP_006036850.1.
- ATP [cytosol] + CoA [cytosol] + H+ [periplasm] + Octadecenoate (n-C18:1) [periplasm] => AMP [cytosol] + H+ [cytosol] + Octadecenoyl-CoA (n-C18:1CoA) [cytosol] + Diphosphate [cytosol]. Fatty-acid-CoA ligase (octadecenoate transport via vectoral Co-A coupling), encoded by WP_006036850.1.
- H2O + Octadecenoyl-CoA (n-C18:1CoA) => CoA + H+ + Octadecenoate (n-C18:1) in the cytosol. Fatty-acid-CoA thioesterase (octadecenoate), no gene assigned.
- ATP [cytosol] + CoA [cytosol] + H+ [periplasm] + Hexanoate (n-C6:0) [periplasm] => AMP [cytosol] + H+ [cytosol] + Hexanoyl-CoA (n-C6:0CoA) [cytosol] + Diphosphate [cytosol]. Fatty-acid-CoA ligase (hexanoate transport via vectoral Co-A coupling), encoded by WP_006036850.1.
- Acetyl-CoA + D-Glucosamine 1-phosphate => N-Acetyl-D-glucosamine 1-phosphate + CoA + H+ in the cytosol. Glucosamine-1-phosphate N-acetyltransferase (EC 2.3.1.157), encoded by WP_006038184.1.
- N-Acetyl-D-glucosamine 1-phosphate + H+ + UTP => Diphosphate + UDP-N-acetyl-D-glucosamine in the cytosol. UDP-N-acetylglucosamine diphosphorylase (EC 2.7.7.23), encoded by WP_006038184.1.
- Phosphoenolpyruvate + UDP-N-acetyl-D-glucosamine => Phosphate + UDP-N-acetyl-3-O-(1-carboxyvinyl)-D-glucosamine in the cytosol. UDP-N-acetylglucosamine 1-carboxyvinyltransferase (EC 2.5.1.7), encoded by WP_006036350.1 or WP_006040048.1 or WP_040713188.1.
- H+ + NADPH + UDP-N-acetyl-3-O-(1-carboxyvinyl)-D-glucosamine => NADP+ + UDP-N-acetylmuramate in the cytosol. UDP-N-acetylenolpyruvoylglucosamine reductase (EC 1.3.1.98), encoded by WP_006036349.1.
- L-Alanine + ATP + UDP-N-acetylmuramate => ADP + H+ + Phosphate + UDP-N-acetylmuramoyl-L-alanine in the cytosol. UDP-N-acetylmuramoyl-L-alanine synthetase (EC 6.3.2.8), encoded by WP_040713373.1.
- ATP + D-Glutamate + UDP-N-acetylmuramoyl-L-alanine => ADP + H+ + Phosphate + UDP-N-acetylmuramoyl-L-alanyl-D-glutamate in the cytosol. UDP-N-acetylmuramoyl-L-alanyl-D-glutamate synthetase (EC 6.3.2.9), encoded by WP_006036346.1.
- Meso-2,6-Diaminoheptanedioate + ATP + UDP-N-acetylmuramoyl-L-alanyl-D-glutamate => ADP + H+ + Phosphate + UDP-N-acetylmuramoyl-L-alanyl-D-gamma-glutamyl-meso-2,6-diaminopimelate in the cytosol. UDP-N-acetylmuramoyl-L-alanyl-D-glutamyl-meso-2,6-diaminopimelate synthetase (EC 6.3.2.13), encoded by WP_006036343.1.
- CTP + D-Glucose 1-phosphate + H+ <=> Diphosphate + CDP-glucose in the cytosol. Alpha-D-glucose cytidylyltransferase (EC 2.7.7.33), encoded by WP_006036517.1.
- CDP-glucose => H2O + CDP-4-dehydro-6-deoxy-D-glucose in the cytosol. CDP glucose 4 6 dehydratase (EC 4.2.1.45), no gene assigned.
- H+ + NADH + CDP-4-dehydro-6-deoxy-D-glucose => H2O + NAD+ + CDP-4-dehydro-3-6-dideoxy-D-glucose in the cytosol. CDP 4 dehydro 6 deoxyglucose reductase, no gene assigned.
- H+ + NADH + CDP-4-dehydro-3-6-dideoxy-D-glucose => NAD+ + CDP-abequose in the cytosol. CDP abequose synthase, no gene assigned.
- CDP-abequose + Undecaprenyl diphosphate galactose-rhamnose-mannose => CDP + H+ + Undecaprenyl diphosphate galactose-rhamnose-mannose-abequose in the cytosol. Abequosyl transferase, no gene assigned.
- Acetyl-CoA + Undecaprenyl diphosphate galactose-rhamnose-mannose-abequose => CoA + Undecaprenyl diphosphate galactose-rhamnose-mannose-abequose-acetyl in the cytosol. O-antigen Acetyl-Transferase, no gene assigned.
- DTTP + D-Glucose 1-phosphate + H+ => DTDPglucose + Diphosphate in the cytosol. Glucose-1-phosphate thymidylyltransferase (EC 2.7.7.24), encoded by WP_006036517.1 or WP_006037541.1 or WP_006040129.1.
- DTDPglucose => DTDP-4-dehydro-6-deoxy-D-glucose + H2O in the cytosol. DTDPglucose 4,6-dehydratase (EC 4.2.1.46), encoded by WP_006036518.1 or WP_006037828.1 or WP_006040120.1 or WP_006040401.1 or WP_040711978.1.
- DTDP-4-dehydro-6-deoxy-D-glucose => DTDP-4-dehydro-6-deoxy-L-mannose in the cytosol. DTDP-4-dehydrorhamnose 3,5-epimerase (EC 5.1.3.13), encoded by WP_006037540.1 or WP_006040121.1.
- DTDP-4-dehydro-6-deoxy-L-mannose + H+ + NADPH => DTDP-L-rhamnose + NADP+ in the cytosol. DTDP-4-dehydrorhamnose reductase (EC 1.1.1.133), encoded by WP_006040119.1 or WP_006040400.1.
- DTDP-L-rhamnose + Undecaprenyl diphosphate galactose => DTDP + H+ + Undecaprenyl diphosphate galactose-rhamnose in the cytosol. Rhamnosyl transferase, no gene assigned.
- GDP-D-mannose + Undecaprenyl diphosphate galactose-rhamnose => GDP + H+ + Undecaprenyl diphosphate galactose-rhamnose-mannose in the cytosol. Mannosyl transferase, no gene assigned.
- D-Glucose 1-phosphate + H+ + UTP => Diphosphate + UDPglucose in the cytosol. UTP-glucose-1-phosphate uridylyltransferase (irreversible) (EC 2.7.7.9), encoded by WP_006037549.1 or WP_006040141.1 or WP_040712708.1.
- H2O + 2 NAD+ + UDPglucose => 3 H+ + 2 NADH + UDP-D-glucuronate in the cytosol. UDPglucose 6-dehydrogenase (EC 1.1.1.22), encoded by WP_006037536.1 or WP_006038840.1.
- D-Fructose 6-phosphate + L-Glutamine => D-Glucosamine 6-phosphate + L-Glutamate in the cytosol. Glutamine-fructose-6-phosphate transaminase (EC 2.6.1.16), encoded by WP_006039546.1 or WP_040712080.1.
- D-Glucosamine 1-phosphate <=> D-Glucosamine 6-phosphate in the cytosol. Phosphoglucosamine mutase (EC 5.4.2.10), encoded by WP_006037896.1.
- D-Glutamate <=> L-Glutamate in the cytosol. Glutamate racemase (EC 5.1.1.3), encoded by WP_006036155.1 or WP_006039666.1.
- GDP + H+ + D-Mannose 1-phosphate => GDP-D-mannose + Phosphate in the cytosol. Mannose-1-phosphate guanylyltransferase (GDP) (EC 2.7.7.22), encoded by WP_006036729.1 or WP_006037537.1 or WP_006040467.1.
- GDP-D-mannose + H2O => GDP + H+ + D-Mannose in the cytosol. GDP-mannose mannosyl hydrolase, no gene assigned.
- H2O + Two linked disacharide pentapeptide and tripeptide murein units (uncrosslinked, middle of chain) => D-Alanine + Two linked disacharide tetrapeptide and tripeptide murein units (uncrosslinked, middle of chain) in the extracellular space. Murein D,D-carboxypeptidase (murein5p3p) (periplasm) (EC 3.4.16.4), encoded by WP_006039332.1.
- 2 Undecaprenyl-diphospho-N-acetylmuramoyl-(N-acetylglucosamine)-L-ala-D-glu-meso-2,6-diaminopimeloyl-D-ala-D-ala => 2 H+ + Two linked disacharide pentapeptide murein units (uncrosslinked, middle of chain) + 2 Undecaprenyl diphosphate in the extracellular space. Murein polymerizing transglycosylase, encoded by WP_006036763.1.
- Two linked disacharide pentapeptide murein units (uncrosslinked, middle of chain) => D-Alanine + Two disacharide linked murein units, pentapeptide crosslinked tetrapeptide (A2pm->D-ala) (middle of chain) in the extracellular space. Murein crosslinking transpeptidase 1A:(A2pm->D-ala) (periplasm), encoded by WP_006036763.1.
- H2O + Two disacharide linked murein units, pentapeptide crosslinked tetrapeptide (A2pm->D-ala) (middle of chain) => D-Alanine + Two disacharide linked murein units, tetrapeptide corsslinked tetrapeptide (A2pm->D-ala) (middle of chain) in the extracellular space. Murein D,D-carboxypeptidase (murein5px4p) (periplasm) (EC 3.4.16.4), encoded by WP_006039332.1.
- Two linked disacharide pentapeptide murein units (uncrosslinked, middle of chain) => D-Alanyl-D-alanine + Two disacharide linked murein units, pentapeptide corsslinked tripeptide (A2pm->A2pm) (middle of chain) in the extracellular space. Murein crosslinking transpeptidase 1B:(A2pm->A2pm) (periplasm), encoded by WP_006036763.1.
- H2O + Two linked disacharide pentapeptide murein units (uncrosslinked, middle of chain) => D-Alanine + Two linked disacharide pentapeptide and tetrapeptide murein units (uncrosslinked, middle of chain) in the extracellular space. Murein D,D-carboxypeptidase (murein5p5p) (periplasm) (EC 3.4.16.4), encoded by WP_006039332.1.
- H2O + Two linked disacharide pentapeptide and tetrapeptide murein units (uncrosslinked, middle of chain) => D-Alanine + Two linked disacharide tetrapeptide murein units (uncrosslinked, middle of chain) in the extracellular space. Murein D,D-carboxypeptidase (murein5p4p) (periplasm) (EC 3.4.16.4), encoded by WP_006039332.1.
- Two linked disacharide pentapeptide murein units (uncrosslinked, middle of chain) + Undecaprenyl-diphospho-N-acetylmuramoyl-(N-acetylglucosamine)-L-ala-D-glu-meso-2,6-diaminopimeloyl-D-ala-D-ala => H+ + Three linked disacharide pentapeptide murein units (uncrosslinked, middle of chain) + Undecaprenyl diphosphate in the extracellular space. Murein polymerizing transglycosylase 2 (three linked units), encoded by WP_006036763.1.
- Three linked disacharide pentapeptide murein units (uncrosslinked, middle of chain) => 2 D-Alanine + Three disacharide linked murein units (pentapeptide crosslinked tetrapeptide (A2pm->D-ala) tetrapeptide corsslinked tetrapeptide (A2pm->D-ala)) (middle of chain) in the extracellular space. Murein crosslinking transpeptidase 1A:(A2pm->D-ala) (periplasm), encoded by WP_006036763.1.
- H2O + Three disacharide linked murein units (pentapeptide crosslinked tetrapeptide (A2pm->D-ala) tetrapeptide corsslinked tetrapeptide (A2pm->D-ala)) (middle of chain) => D-Alanine + Three disacharide linked murein units (tetrapeptide crosslinked tetrapeptide (A2pm->D-ala) & tetrapeptide corsslinked tetrapeptide (A2pm->D-ala)) (middle of chain) in the extracellular space. Murein D,D-carboxypeptidase (murein5px4px4p) (periplasm) (EC 3.4.16.4), encoded by WP_006039332.1.
- H2O + Undecaprenyl diphosphate => H+ + Phosphate + Undecaprenyl phosphate in the cytosol. Undecaprenyl-diphosphatase, encoded by WP_006037177.1 or WP_006037303.1 or WP_006039854.1.
- 2 H+ + Undecaprenyl phosphate + UDPgalactose => UMP + Undecaprenyl diphosphate galactose in the cytosol. Undecaprenol-phosphate galactosephosphotransferase, no gene assigned.
- Undecaprenyl phosphate [extracellular space] => Undecaprenyl phosphate [cytosol]. Undecaprenyl phosphate transport (external to cytoplasm), no gene assigned.